# External stimuli response > temperature > heat response > monogalactosyldiacylglycerol lipase (HIL1)

Organism: Vanilla planifolia
Source: MapMan bin assignment (PLAZA 5.0)

Genes assigned to this bin (1):
- HPP92_012645

Identifier: 26.4.2.2
Parent bin: External stimuli response > temperature > heat response
